Pathway: Aminobenzoate degradation - Lacipirellula parvula
KEGG pathway lpav00627
Organism: Lacipirellula parvula (Prokaryotes > Bacteria > Planctomycetota > Lacipirellula)
Projected from a reference pathway through KEGG orthologs, so not all of it need apply to this organism.
Class: Metabolism > Xenobiotics biodegradation and metabolism

## Reactions
  Benzoyl phosphate => Benzoate. Benzoyl phosphate + H2O <=> Benzoate + Orthophosphate (R01421, EC 3.6.1.7). Catalysed by acylphosphatase: PLANPX_2029.
  Phenol => 4-Hydroxybenzoate. 4-Hydroxybenzoate <=> Phenol + CO2 (R01238, EC 4.1.1.61). Catalysed by flavin prenyltransferase: PLANPX_4479.
